Organism: Apostichopus japonicus. Proteins placed by automatic annotation (unreviewed entries).

Sub-pathway: 5-aminolevulinate from glycine
Step 1 of 1: 5-aminolevulinate synthase (EC 2.3.1.37). Genes: BSL78_13319 (A0A2G8KPC7), BSL78_07042 (A0A2G8L719)
  succinyl-CoA + glycine + H(+) = 5-aminolevulinate + CO2 + CoA [RHEA:12921]

Sub-pathway: coproporphyrinogen-III from 5-aminolevulinate
Step 1 of 4: porphobilinogen synthase (EC 4.2.1.24). Genes: BSL78_01072 (A0A2G8LP91)
  2 5-aminolevulinate = porphobilinogen + 2 H2O + H(+) [RHEA:24064]
Step 2 of 4: hydroxymethylbilane synthase (EC 2.5.1.61). Genes: BSL78_03508 (A0A2G8LHD2)
  4 porphobilinogen + H2O = hydroxymethylbilane + 4 NH4(+) [RHEA:13185]
Step 3 of 4: uroporphyrinogen-III synthase (EC 4.2.1.75). Genes: BSL78_07824 (A0A2G8L4N5)
  hydroxymethylbilane = uroporphyrinogen III + H2O [RHEA:18965]
Step 4 of 4: uroporphyrinogen decarboxylase (EC 4.1.1.37). Genes: BSL78_03474 (A0A2G8LH90)
  uroporphyrinogen III + 4 H(+) = coproporphyrinogen III + 4 CO2 [RHEA:19865]
  uroporphyrinogen I + 4 H(+) = coproporphyrinogen I + 4 CO2 [RHEA:31239]

Sub-pathway: protoporphyrin-IX from protoporphyrinogen-IX
Step 1 of 1: protoporphyrinogen oxidase (EC 1.3.3.4). Genes: BSL78_26950 (A0A2G8JKE2)
  protoporphyrinogen IX + 3 O2 = protoporphyrin IX + 3 H2O2 [RHEA:25576]

Not placed at a step:
Other members. Genes: BSL78_04635 (A0A2G8LDT0)

Pathway: protoporphyrin-IX biosynthesis (porphyrin-containing compound metabolism) in Apostichopus japonicus.
